Organism: Porifericola rhodea NBRC 107748, genome GCF_030506305.1 (Bacteroidota); 17 of 20 orthologous groups of one pathway present.

- PurF, Glutamine phosphoribosylpyrophosphate amidotransferase (COG0034; EC 2.4.2.14): PZB74_RS10020 (WP_302242458.1, 634 aa)
- PurD, Phosphoribosylamine-glycine ligase (COG0151; EC 6.3.4.13): PZB74_RS18565 (WP_302238662.1, 431 aa)
- PurN, Folate-dependent phosphoribosylglycinamide formyltransferase (COG0299; EC 2.1.2.2): PZB74_RS09180 (WP_302242292.1, 190 aa)
- PurU, Formyltetrahydrofolate hydrolase (COG0788; EC 3.5.1.10): PZB74_RS06355 (WP_302241536.1, 287 aa)
- PurL1, Phosphoribosylformylglycinamidine (FGAM) synthase, synthetase domain (COG0046; EC 6.3.5.3): PZB74_RS16070 (WP_302242809.1, 738 aa)
- PurL2, Phosphoribosylformylglycinamidine (FGAM) synthase, glutamine amidotransferase domain (COG0047; EC 6.3.5.3): PZB74_RS17420 (WP_302242830.1, 230 aa)
- PurS, Phosphoribosylformylglycinamidine (FGAM) synthase, PurS subunit (COG1828; EC 6.3.5.3): PZB74_RS20325 (WP_302239058.1, 83 aa)
- PurM, Phosphoribosylaminoimidazole (AIR) synthetase (COG0150; EC 6.3.3.1): PZB74_RS08800 (WP_302242211.1, 391 aa)
- PurK, Phosphoribosylaminoimidazole carboxylase (NCAIR synthetase) (COG0026; EC 6.3.4.18): PZB74_RS07120 (WP_302241754.1, 380 aa)
- PurE, Phosphoribosylcarboxyaminoimidazole (NCAIR) mutase (COG0041; EC 5.4.99.18): PZB74_RS07115 (WP_302241752.1, 176 aa)
- PurC, Phosphoribosylaminoimidazole-succinocarboxamide (SAICAR) synthase (COG0152; EC 6.3.2.6): PZB74_RS10345 (WP_302242529.1, 311 aa)
- PurB, Adenylosuccinate lyase (COG0015; EC 4.3.2.2): PZB74_RS02700 (WP_302240560.1, 450 aa)
- PurH, Phosphoribosylaminoimidazolecarboxamide formyltransferase (AICAR transformylase) (COG0138; EC 2.1.2.3): PZB74_RS09185 (WP_302242779.1, 508 aa)
- PurA, Adenylosuccinate synthase (COG0104; EC 6.3.4.4): PZB74_RS19840 (WP_302238921.1, 425 aa)
- GuaB, IMP dehydrogenase/GMP reductase (COG0516; EC 1.1.1.205): PZB74_RS04585 (WP_302241157.1, 489 aa)
- GuaA1, GMP synthase, glutamine amidotransferase domain (COG0518; EC 6.3.5.2): PZB74_RS02390 (WP_302240434.1, 512 aa)
- GuaA2, GMP synthase, PP-ATPase domain/subunit (COG0519; EC 6.3.5.2): PZB74_RS02390 (WP_302240434.1, 512 aa)
Not found in this genome: PurT (COG0027), PurP (COG1759), PurO (COG3363)

Pathway or system: Purine biosynthesis.
